Wybutosine-tRNA(Phe) biosynthesis in Glaucidium brasilianum

Class: tRNA modification. Proteins placed by automatic annotation (unreviewed entries).

Member: tRNA 4-demethylwyosine synthase (AdoMet-dependent) (EC 4.1.3.44). Genes: Tyw1 (GLABRA_R11732, A0A7L0RYI1)
  N(1)-methylguanosine(37) in tRNA(Phe) + pyruvate + S-adenosyl-L-methionine = 4-demethylwyosine(37) in tRNA(Phe) + 5'-deoxyadenosine + L-methionine + CO2 + H2O [RHEA:36347]
Member: tRNA(Phe) 7-[(3-amino-3-carboxypropyl)-4-demethylwyosine(37)-N(4)]-methyltransferase (EC 2.1.1.282). Genes: Tyw3 (GLABRA_R08575, A0A7L0S5P1)
  4-demethyl-7-[(3S)-3-amino-3-carboxypropyl]wyosine(37) in tRNA(Phe) + S-adenosyl-L-methionine = 7-[(3S)-3-amino-3-carboxypropyl]wyosine(37) in tRNA(Phe) + S-adenosyl-L-homocysteine + H(+) [RHEA:36635]
Member: tRNA(Phe) [7-(3-amino-3-carboxypropyl)wyosine(37)-O]-methyltransferase (EC 2.1.1.290); tRNA(Phe) {7-[3-amino-3-(methoxycarbonyl)propyl]wyosine(37)-N}-methoxycarbonyltransferase (EC 2.3.1.231). Genes: Lcmt2 (GLABRA_R10190, A0A7L0SA62)
  7-[(3S)-3-amino-3-carboxypropyl]wyosine(37) in tRNA(Phe) + S-adenosyl-L-methionine = 7-[(3S)-(3-amino-3-methoxycarbonyl)propyl]wyosine(37) in tRNA(Phe) + S-adenosyl-L-homocysteine [RHEA:36903]
  7-[(3S)-(3-amino-3-methoxycarbonyl)propyl]wyosine(37) in tRNA(Phe) + S-adenosyl-L-methionine + CO2 = wybutosine(37) in tRNA(Phe) + S-adenosyl-L-homocysteine + 2 H(+) [RHEA:37119]
